AARD
Organism: Homo sapiens
Evidence: text mining, prediction, high-throughput screens or automatic expansion of pathway diagrams; not curated as such by hand
Identifier: Q4LEZ3
Protein name: Alanine- and arginine-rich domain-containing protein

Text-mined or predicted regulation:
Transcription factors without a cited paper, each regulates transcription of AARD: CTCF, E2F1, FOXA1, GATA3, STAT1 [PAZAR, DoRothEA confidence D]